Pathway: Fructose and mannose metabolism - Anaerocolumna chitinilytica
KEGG pathway acht00051
Organism: Anaerocolumna chitinilytica (Prokaryotes > Bacteria > Clostridia > Anaerocolumna)
The steps and any description are KEGG's general ones. This genome's genes are matched to them by orthology.
Class: Metabolism > Carbohydrate metabolism

GDP-Man biosynthesis, Fru-6P => GDP-Man (module M01000, partly present)
Step 1: D-Fructose 6-phosphate <=> D-Mannose 6-phosphate. D-Mannose 6-phosphate <=> D-Fructose 6-phosphate (R00772, EC 5.3.1.8). Catalysed by mannose-6-phosphate isomerase: manA (bsdcttw_25180); mannose-1-phosphate guanylyltransferase / mannose-6-phosphate isomerase: bsdcttw_42540.
Step 2: D-Mannose 6-phosphate <=> D-Mannose 1-phosphate. Reaction R01818. No gene is listed for this step.
Step 3: D-Mannose 1-phosphate => GDP-mannose. GTP + D-Mannose 1-phosphate <=> Diphosphate + GDP-mannose (R00885, EC 2.7.7.13). Catalysed by mannose-1-phosphate guanylyltransferase / mannose-6-phosphate isomerase: bsdcttw_42540.

Further reactions
GDP-mannose => GDP-4-dehydro-6-deoxy-D-mannose. GDP-mannose <=> GDP-4-dehydro-6-deoxy-D-mannose + H2O (R00888, EC 4.2.1.47). Catalysed by GDPmannose 4,6-dehydratase: rfbD (bsdcttw_42530).
D-Fructose => D-Fructose 6-phosphate. ATP + D-Fructose <=> ADP + D-Fructose 6-phosphate (R00760, EC 2.7.1.4). Catalysed by fructokinase: bsdcttw_02400, scrK (bsdcttw_12670).
D-Fructose 6-phosphate => D-Fructose 1,6-bisphosphate. ATP + D-Fructose 6-phosphate <=> ADP + D-Fructose 1,6-bisphosphate (R00756, EC 2.7.1.11). Catalysed by 6-phosphofructokinase 1: pfkA (bsdcttw_42300); ATP-dependent phosphofructokinase / diphosphate-dependent phosphofructokinase: pfp (bsdcttw_48830).
D-Fructose 6-phosphate <=> D-Fructose 1,6-bisphosphate. Diphosphate + D-Fructose 6-phosphate <=> Orthophosphate + D-Fructose 1,6-bisphosphate (R00764, EC 2.7.1.90). Catalysed by ATP-dependent phosphofructokinase / diphosphate-dependent phosphofructokinase: pfp.
D-Fructose 1,6-bisphosphate <=> D-Glyceraldehyde 3-phosphate. D-Fructose 1,6-bisphosphate <=> Glycerone phosphate + D-Glyceraldehyde 3-phosphate (R01068, EC 4.1.2.13). Catalysed by fructose-bisphosphate aldolase, class II: bsdcttw_44190.
D-Glyceraldehyde 3-phosphate <=> Glycerone phosphate (R01015, EC 5.3.1.1). Catalysed by triosephosphate isomerase (TIM): tpiA (bsdcttw_35400).
D-Fructose 1-phosphate <=> Glycerone phosphate + D-Glyceraldehyde (R02568, EC 4.1.2.13). Catalysed by fructose-bisphosphate aldolase, class II: bsdcttw_44190.
D-Fructose 1-phosphate => D-Fructose 1,6-bisphosphate. ATP + D-Fructose 1-phosphate <=> ADP + D-Fructose 1,6-bisphosphate (R13203, EC 2.7.1.56). Catalysed by 1-phosphofructokinase: fruB (bsdcttw_08530), fruK (bsdcttw_43250).
D-Fructose => D-Fructose 1-phosphate. Protein N(pi)-phospho-L-histidine + D-Fructose <=> Protein histidine + D-Fructose 1-phosphate (R03232, EC 2.7.1.202). Catalysed by fructose PTS system EIIBC or EIIC component: fruABC (bsdcttw_43240).
L-Rhamnose <=> L-Rhamnulose (R02437, EC 5.3.1.14). Catalysed by L-rhamnose isomerase: rhaA (bsdcttw_22120).
L-Rhamnulose => L-Rhamnulose 1-phosphate. ATP + L-Rhamnulose <=> ADP + L-Rhamnulose 1-phosphate (R03014, EC 2.7.1.5). Catalysed by rhamnulokinase: rhaB_1 (bsdcttw_01420), rhaB_2 (bsdcttw_22110).
L-Rhamnulose 1-phosphate => (S)-Lactaldehyde + Glycerone phosphate. L-Rhamnulose 1-phosphate <=> Glycerone phosphate + (S)-Lactaldehyde (R02263, EC 4.1.2.19). Catalysed by rhamnulose-1-phosphate aldolase: rhaD (bsdcttw_22130).
alpha-D-Glucose <=> D-Fructose (R00878, EC 5.3.1.5). Catalysed by xylose isomerase: xylA (bsdcttw_07210).
Sorbitol 6-phosphate <=> Sorbose 1-phosphate. Sorbitol 6-phosphate + NADP+ <=> Sorbose 1-phosphate + NADPH + H+ (R03234, EC 1.1.1.-). Catalysed by L-sorbose 1-phosphate reductase: bsdcttw_08540.
L-Fucose <=> L-Fuculose (R03163, EC 5.3.1.25, 5.3.1.3). Catalysed by L-fucose/D-arabinose isomerase: fucI (bsdcttw_01450).
L-Fuculose 1-phosphate => (S)-Lactaldehyde + Glycerone phosphate. L-Fuculose 1-phosphate <=> Glycerone phosphate + (S)-Lactaldehyde (R02262, EC 4.1.2.17). Catalysed by L-fuculose-phosphate aldolase: bsdcttw_01440.
D-Allose 6-phosphate <=> D-Allulose 6-phosphate (R09030, EC 5.3.1.6). Catalysed by ribose 5-phosphate isomerase B: rpiB (bsdcttw_03080).
Mannitol => D-Mannitol 1-phosphate. Protein N(pi)-phospho-L-histidine + Mannitol <=> Protein histidine + D-Mannitol 1-phosphate (R02704, EC 2.7.1.197). Catalysed by mannitol PTS system EIIA component: mtlF (bsdcttw_08520); mannitol PTS system EIICBA or EIICB component: bsdcttw_08500.

Compounds on the reference map, across all species
D-Fructose 6-phosphate; D-Fructose; GDP-mannose; Glycerone phosphate; D-Glyceraldehyde 3-phosphate; D-Mannose; (S)-Lactate; L-Sorbose; alpha-D-Glucose; D-Mannose 6-phosphate; GDP-L-fucose; D-Fructose 1,6-bisphosphate; Mannitol; (S)-Lactaldehyde; Mannan; L-Rhamnose; D-Glyceraldehyde; D-Mannose 1-phosphate; D-Mannitol 1-phosphate; beta-D-Fructose 2,6-bisphosphate; D-Sorbitol; L-Rhamnulose; GDP-D-mannuronate; L-Fucose; D-Fructose 1-phosphate; Sorbitol 6-phosphate; L-Fuculose 1-phosphate; L-Rhamnulose 1-phosphate; GDP-4-dehydro-6-deoxy-D-mannose; Fructan; D-Allose; L-Fuconate; L-Fuculose; (Alginate)n; L-Rhamnonate; L-Rhamnofuranose; 1,4-beta-D-Mannan; Sorbose 1-phosphate; D-Allose 6-phosphate; GDP-6-deoxy-D-talose; L-Fucose 1-phosphate; L-Rhamnono-1,4-lactone; GDP-6-deoxy-D-mannose; beta-D-Fructose 2-phosphate; 2-Dehydro-3-deoxy-L-fuconate; 2-Dehydro-3-deoxy-L-rhamnonate; (beta-D-Mannuronate)n; Oligouronide with 4-deoxy-alpha-L-erythro-hex-4-enopyranuronosyl group; ADP-mannose; 2-(alpha-D-Mannosyl)-3-phosphoglycerate; 2-O-(alpha-D-Mannosyl)-D-glycerate; L-Fucono-1,5-lactone; D-Allulose 6-phosphate; 2,4-Diketo-3-deoxy-L-fuconate; beta-L-Fucopyranose

Related pathways
Glycolysis / Gluconeogenesis; Galactose metabolism; Ascorbate and aldarate metabolism; Amino sugar and nucleotide sugar metabolism; Pyruvate metabolism
